Tyrosine metabolism in Enterobacter cancerogenus ATCC 35316
Subsystem of AGORA2 Enterobacter cancerogenus ATCC 35316, a genome-scale metabolic model of Enterobacter cancerogenus ATCC 35316, version 2.01. It holds 15 reactions and 20 genes.

- 3-Hydroxyphenylacetate + proton + Nicotinamide adenine dinucleotide - reduced + O2 -> (3,4-dihydroxyphenyl)acetate + Water + Nicotinamide adenine dinucleotide in the cytosol. 3-Hydroxyphenylacetate,NADH:oxygen oxidoreductase (3-hydroxylating) (EC 1.14.13.3), encoded by 500639.8.peg.595. MetaNetX MNXR15304.
- (3,4-dihydroxyphenyl)acetate + O2 -> 5-Carboxymethyl-2-hydroxymuconate semialdehyde + proton in the cytosol. 3,4-dihydroxyphenylacetate 2,3-dioxygenase (EC 1.13.11.15), encoded by 500639.8.peg.588. MetaNetX MNXR56777.
- 5-Carboxymethyl-2-hydroxymuconate semialdehyde + Water + Nicotinamide adenine dinucleotide -> 5-Carboxymethyl-2-hydroxymuconate + 2 proton + Nicotinamide adenine dinucleotide - reduced in the cytosol. 4 carboxy 2 hydroxymuconate 6 semialdehyde dehydrogenase (EC 1.1.1.312), encoded by 500639.8.peg.587. MetaNetX MNXR56603.
- 5-Carboxymethyl-2-hydroxymuconate <-> 5-Carboxy-2-oxohept-3-enedioate in the cytosol. 5 carboxymethyl 2 hydroxymuconate delta isomerase (EC 5.3.3.10), encoded by 500639.8.peg.589. MetaNetX MNXR81415.
- 5-Carboxy-2-oxohept-3-enedioate + proton -> 2-Hydroxyhepta-2-4-dienedioate + Carbon dioxide in the cytosol. 5 carboxy 2 oxohept 3 enedioate decarboxylation (EC 4.1.1.68), encoded by 500639.8.peg.586. MetaNetX MNXR85217.
- 2-Hydroxyhepta-2-4-dienedioate <-> 2-Oxohept-3-ene-1,7-dioate in the cytosol. 2-hydroxyhepta-2,4-diene-1,7-dioate isomerase (EC 4.1.1.68), encoded by 500639.8.peg.586. MetaNetX MNXR85184.
- 2-Oxohept-3-ene-1,7-dioate + Water -> 2,4-Dihydroxyhept-2-enedioate in the cytosol. 2-oxo-hept-3-ene-1,7-dioate hydratase (EC 4.2.1.-), encoded by 500639.8.peg.591. MetaNetX MNXR83522.
- 2,4-Dihydroxyhept-2-enedioate -> Pyruvate + Succinic semialdehyde in the cytosol. 2,4-dihydroxyhept-2-ene-1,7-dioic acid aldolase (EC 4.1.2.52), encoded by 500639.8.peg.592. MetaNetX MNXR59271.
- 4-hydroxyphenylacetate + proton + Nicotinamide adenine dinucleotide - reduced + O2 -> (3,4-dihydroxyphenyl)acetate + Water + Nicotinamide adenine dinucleotide in the cytosol. 4-hydroxyphenylacetate,nadh[c]:oxygen oxidoreductase (3-hydroxylating) (EC 1.14.13.3), encoded by 500639.8.peg.595. MetaNetX MNXR72011.
- L-Arogenate + Nicotinamide adenine dinucleotide <-> Carbon dioxide + Nicotinamide adenine dinucleotide - reduced + L-tyrosine in the cytosol. Arogenate dehydrogenase (NAD+) (EC 1.3.1.43), encoded by 500639.8.3200_10_23.peg. MetaNetX MNXR7251.
- S-Adenosyl-L-methionine + Nicotinamide adenine dinucleotide phosphate - reduced + L-tyrosine <-> 5-Deoxyadenosine + proton + Iminoglycine + L-methionine + Nicotinamide adenine dinucleotide phosphate + p-Cresol in the cytosol. 2-iminoacetate synthase, encoded by 500639.8.2771.peg.
- 2-Oxoglutarate + L-tyrosine <-> 3-(4-hydroxyphenyl)pyruvate + L-glutamate in the cytosol. Tyrosine Transaminase (EC 2.6.1.1, 2.6.1.5, 2.6.1.57, 2.6.1.9), encoded by 500639.8.1295_21.peg or 500639.8.1449_21.peg or 500639.8.1946_20.peg or 500639.8.2453_16.peg or 500639.8.2927_21.peg or 500639.8.2935_21.peg or 500639.8.3745_21.peg or 500639.8.617_21.peg or 500639.8.784_21.peg. KEGG R00734; MetaNetX MNXR105000.
- Nicotinamide adenine dinucleotide + Prephenate -> 3-(4-hydroxyphenyl)pyruvate + Carbon dioxide + Nicotinamide adenine dinucleotide - reduced in the cytosol. prephenate dehydrogenase (EC 1.3.1.12), encoded by 500639.8.3200_10_23.peg. MetaNetX MNXR4402.
- Nicotinamide adenine dinucleotide phosphate + Prephenate -> 3-(4-hydroxyphenyl)pyruvate + Carbon dioxide + Nicotinamide adenine dinucleotide phosphate - reduced in the cytosol. PrephenateNADP+ oxidoreductase(decarboxylating) (EC 1.3.1.13), encoded by 500639.8.peg.3200. MetaNetX MNXR4403.
- Water + O2 + Tyramine -> (4-hydroxyphenyl)acetaldehyde + Hydrogen peroxide + Ammonium in the cytosol. Tyramine:Oxygen Oxidoreductase (Deaminating) (Flavin-Containing) (Cytosol) (EC 1.4.3.21, 1.4.3.4, 1.4.9.2, 1.4.99.4), encoded by 500639.8.peg.1220. KEGG R02382; MetaNetX MNXR104996.